Phenylalanine metabolism - Pseudomonas protegens Pf-5
KEGG pathway pfl00360
Organism: Pseudomonas protegens Pf-5 (Prokaryotes > Bacteria > other Gammaproteobacteria > Pseudomonas)
The steps and any description are KEGG's general ones. This genome's genes are matched to them by orthology.
Class: Metabolism > Amino acid metabolism

[Phenylacetate degradation, phenylaxetate => acetyl-CoA/succinyl-CoA (module M00878, partly present)]
1) Phenylacetic acid => Phenylacetyl-CoA. ATP + Phenylacetic acid + CoA <=> AMP + Diphosphate + Phenylacetyl-CoA (R02539, EC 6.2.1.30). Catalysed by phenylacetate-CoA ligase: paaF (PFL_3132).
2) Phenylacetyl-CoA => 2-(1,2-Epoxy-1,2-dihydrophenyl)acetyl-CoA. Phenylacetyl-CoA + Oxygen + NADPH + H+ <=> 2-(1,2-Epoxy-1,2-dihydrophenyl)acetyl-CoA + H2O + NADP+ (R09838, EC 1.14.13.149). Catalysed by ring-1,2-phenylacetyl-CoA epoxidase subunit PaaA: paaG (PFL_3133); ring-1,2-phenylacetyl-CoA epoxidase subunit PaaB: paaH (PFL_3134); ring-1,2-phenylacetyl-CoA epoxidase subunit PaaC: paaI (PFL_3135); ring-1,2-phenylacetyl-CoA epoxidase subunit PaaD: paaJ (PFL_3136); ring-1,2-phenylacetyl-CoA epoxidase subunit PaaE: paaK (PFL_3137).
3) 2-(1,2-Epoxy-1,2-dihydrophenyl)acetyl-CoA <=> 2-Oxepin-2(3H)-ylideneacetyl-CoA (R09837, EC 5.3.3.18). Catalysed by 2-(1,2-epoxy-1,2-dihydrophenyl)acetyl-CoA isomerase: paaB (PFL_3130), PFL_2711.
4) 2-Oxepin-2(3H)-ylideneacetyl-CoA => 3-Oxo-5,6-dehydrosuberyl-CoA semialdehyde. 2-Oxepin-2(3H)-ylideneacetyl-CoA + H2O <=> 3-Oxo-5,6-dehydrosuberyl-CoA semialdehyde (R09836, EC 3.3.2.12). Catalysed by oxepin-CoA hydrolase / 3-oxo-5,6-dehydrosuberyl-CoA semialdehyde dehydrogenase: paaN (PFL_3140).
5) 3-Oxo-5,6-dehydrosuberyl-CoA semialdehyde => 3-Oxo-5,6-dehydrosuberyl-CoA. 3-Oxo-5,6-dehydrosuberyl-CoA semialdehyde + NADP+ + H2O <=> 3-Oxo-5,6-dehydrosuberyl-CoA + NADPH + H+ (R09820, EC 1.2.1.91). Catalysed by oxepin-CoA hydrolase / 3-oxo-5,6-dehydrosuberyl-CoA semialdehyde dehydrogenase: paaN.
6) 3-Oxo-5,6-dehydrosuberyl-CoA => 5-Carboxy-2-pentenoyl-CoA. 3-Oxo-5,6-dehydrosuberyl-CoA + CoA <=> 5-Carboxy-2-pentenoyl-CoA + Acetyl-CoA (R09839, EC 2.3.1.223). Catalysed by 2-(1,2-epoxy-1,2-dihydrophenyl)acetyl-CoA isomerase: paaB, PFL_2711.
7) 5-Carboxy-2-pentenoyl-CoA => (3S)-3-Hydroxyadipyl-CoA. 5-Carboxy-2-pentenoyl-CoA + H2O <=> (3S)-3-Hydroxyadipyl-CoA (R06942, EC 4.2.1.17). Catalysed by enoyl-CoA hydratase: fadB1x (PFL_3064).
8) (3S)-3-Hydroxyadipyl-CoA => 3-Oxoadipyl-CoA. (3S)-3-Hydroxyadipyl-CoA + NAD+ <=> 3-Oxoadipyl-CoA + NADH + H+ (R06941, EC 1.1.1.157). Catalysed by 3-hydroxybutyryl-CoA dehydrogenase: PFL_2166.
9) 3-Oxoadipyl-CoA => Succinyl-CoA. Reaction R00829. No gene is listed for this step.

[Further reactions]
  Phenylacetyl-CoA => Phenylacetic acid. Phenylacetyl-CoA + H2O <=> Phenylacetic acid + CoA (R09840, EC 3.1.2.-). Catalysed by acyl-CoA thioesterase: paaD (PFL_3131).
  Phenylpyruvate <=> L-Phenylalanine. L-Phenylalanine + 2-Oxoglutarate <=> Phenylpyruvate + L-Glutamate (R00694, EC 2.6.1.1, 2.6.1.57, 2.6.1.9). Catalysed by aspartate aminotransferase: PFL_2138; aspartate aminotransferase: PFL_1609; histidinol-phosphate aminotransferase: hisC_2 (PFL_4311), hisC_1 (PFL_0930); aromatic-amino-acid transaminase: PFL_2045.
  D-Phenylalanine => Phenylpyruvate. D-Phenylalanine + H2O + Quinone <=> Phenylpyruvate + Ammonia + Hydroquinone (R01374, EC 1.4.5.1). Catalysed by D-amino-acid dehydrogenase: PFL_5808, dadA (PFL_6038).
  Phenylpyruvate => 2-Hydroxyphenylacetate. Phenylpyruvate + Oxygen <=> 2-Hydroxyphenylacetate + CO2 (R01372, EC 1.13.11.27). Catalysed by 4-hydroxyphenylpyruvate dioxygenase: hppD (PFL_3387).
  Phenylacetaldehyde <=> Phenylacetic acid. Phenylacetaldehyde + NAD+ + H2O <=> Phenylacetic acid + NADH + H+ (R02536, EC 1.2.1.39). Catalysed by phenylacetaldehyde dehydrogenase: styD (PFL_3217), peaE (PFL_4130).
  2-Phenylacetamide => Phenylacetic acid. 2-Phenylacetamide + H2O <=> Phenylacetic acid + Ammonia (R02540, EC 3.5.1.4). Catalysed by amidase: PFL_5178, PFL_2778, PFL_3681, PFL_1346.
  L-Phenylalanine => N-Acetyl-L-phenylalanine. Acetyl-CoA + L-Phenylalanine <=> CoA + N-Acetyl-L-phenylalanine (R00693, EC 2.3.1.53). Catalysed by L-phenylalanine/L-methionine N-acetyltransferase: PFL_2829.
  L-Phenylalanine => 2-Phenylacetamide. L-Phenylalanine + Oxygen <=> 2-Phenylacetamide + CO2 (R00698, EC 1.11.1.21). Catalysed by catalase-peroxidase: katG (PFL_2690).
  Phenethylamine <=> Phenylacetaldehyde. Phenethylamine + Oxygen + H2O <=> Phenylacetaldehyde + Ammonia + Hydrogen peroxide (R02613, EC 1.4.3.4). Catalysed by monoamine oxidase: PFL_1384.
  L-Phenylalanine => L-Tyrosine. Tetrahydrobiopterin + L-Phenylalanine + Oxygen <=> Dihydrobiopterin + L-Tyrosine + H2O (R01795, EC 1.14.16.1). Catalysed by phenylalanine-4-hydroxylase: phhA (PFL_1611).
